Organism: Alsobacter soli. Proteins placed by automatic annotation (unreviewed entries).

Sub-pathway: IMP from 5-formamido-1-(5-phospho-D-ribosyl)imidazole-4-carboxamide
Step 1 of 1: IMP cyclohydrolase (EC 3.5.4.10); phosphoribosylaminoimidazolecarboxamide formyltransferase (EC 2.1.2.3). Genes: purH (SLNSH_21445, A0A2T1HMY4)
  IMP + H2O = 5-formamido-1-(5-phospho-D-ribosyl)imidazole-4-carboxamide [RHEA:18445]
  (6R)-10-formyltetrahydrofolate + 5-amino-1-(5-phospho-beta-D-ribosyl)imidazole-4-carboxamide = 5-formamido-1-(5-phospho-D-ribosyl)imidazole-4-carboxamide + (6S)-5,6,7,8-tetrahydrofolate [RHEA:22192]

Sub-pathway: N(1)-(5-phospho-D-ribosyl)glycinamide from 5-phospho-alpha-D-ribose 1-diphosphate
Step 1 of 2: amidophosphoribosyltransferase (EC 2.4.2.14). Genes: purF (SLNSH_06925, A0A2T1HVP9)
  5-phospho-beta-D-ribosylamine + L-glutamate + diphosphate = 5-phospho-alpha-D-ribose 1-diphosphate + L-glutamine + H2O [RHEA:14905]
Step 2 of 2: phosphoribosylamine--glycine ligase (EC 6.3.4.13). Genes: purD (SLNSH_12795, A0A2T1HSK7)
  5-phospho-beta-D-ribosylamine + glycine + ATP = N(1)-(5-phospho-beta-D-ribosyl)glycinamide + ADP + phosphate + H(+) [RHEA:17453]

Sub-pathway: N(2)-formyl-N(1)-(5-phospho-D-ribosyl)glycinamide from N(1)-(5-phospho-D-ribosyl)glycinamide (10-formyl THF route)
Step 1 of 1: phosphoribosylglycinamide formyltransferase 1 (EC 2.1.2.2). Genes: purN (SLNSH_08720, A0A2T1HUF4)
  N(1)-(5-phospho-beta-D-ribosyl)glycinamide + (6R)-10-formyltetrahydrofolate = N(2)-formyl-N(1)-(5-phospho-beta-D-ribosyl)glycinamide + (6S)-5,6,7,8-tetrahydrofolate + H(+) [RHEA:15053]

Sub-pathway: 5-amino-1-(5-phospho-D-ribosyl)imidazole from N(2)-formyl-N(1)-(5-phospho-D-ribosyl)glycinamide
Step 1 of 2: phosphoribosylformylglycinamidine synthase (EC 6.3.5.3). Genes: purS (SLNSH_11425, A0A2T1HTS0), purL (SLNSH_06010, A0A2T1HWG8)
  N(2)-formyl-N(1)-(5-phospho-beta-D-ribosyl)glycinamide + L-glutamine + ATP + H2O = 2-formamido-N(1)-(5-O-phospho-beta-D-ribosyl)acetamidine + L-glutamate + ADP + phosphate + H(+) [RHEA:17129]
Step 1 of 2: phosphoribosylformylglycinamidine synthase (EC 6.3.5.3); glutaminase (EC 3.5.1.2). Genes: purQ (SLNSH_11420, A0A2T1HTR3)
  N(2)-formyl-N(1)-(5-phospho-beta-D-ribosyl)glycinamide + L-glutamine + ATP + H2O = 2-formamido-N(1)-(5-O-phospho-beta-D-ribosyl)acetamidine + L-glutamate + ADP + phosphate + H(+) [RHEA:17129]
  L-glutamine + H2O = L-glutamate + NH4(+) [RHEA:15889]
Step 2 of 2: phosphoribosylformylglycinamidine cyclo-ligase (EC 6.3.3.1). Genes: purM (SLNSH_08725, A0A2T1HUI0)
  2-formamido-N(1)-(5-O-phospho-beta-D-ribosyl)acetamidine + ATP = 5-amino-1-(5-phospho-beta-D-ribosyl)imidazole + ADP + phosphate + H(+) [RHEA:23032]

Sub-pathway: 5-amino-1-(5-phospho-D-ribosyl)imidazole-4-carboxylate from 5-amino-1-(5-phospho-D-ribosyl)imidazole (N5-CAIR route)
Step 1 of 2: 5-(carboxyamino)imidazole ribonucleotide synthase (EC 6.3.4.18). Genes: purK (SLNSH_01025, A0A2T1HZF1)
  5-amino-1-(5-phospho-beta-D-ribosyl)imidazole + hydrogencarbonate + ATP = 5-carboxyamino-1-(5-phospho-D-ribosyl)imidazole + ADP + phosphate + 2 H(+) [RHEA:19317]
Step 2 of 2: 5-(carboxyamino)imidazole ribonucleotide mutase (EC 5.4.99.18). Genes: purE (SLNSH_01030, A0A2T1HZE0)
  5-carboxyamino-1-(5-phospho-D-ribosyl)imidazole + H(+) = 5-amino-1-(5-phospho-D-ribosyl)imidazole-4-carboxylate [RHEA:13193]

Sub-pathway: 5-amino-1-(5-phospho-D-ribosyl)imidazole-4-carboxamide from 5-amino-1-(5-phospho-D-ribosyl)imidazole-4-carboxylate
Step 1 of 2: phosphoribosylaminoimidazolesuccinocarboxamide synthase (EC 6.3.2.6). Genes: purC (SLNSH_05640, A0A2T1HW57)
  5-amino-1-(5-phospho-D-ribosyl)imidazole-4-carboxylate + L-aspartate + ATP = (2S)-2-[5-amino-1-(5-phospho-beta-D-ribosyl)imidazole-4-carboxamido]succinate + ADP + phosphate + 2 H(+) [RHEA:22628]
Step 2 of 2: adenylosuccinate lyase (EC 4.3.2.2). Genes: SLNSH_13945 (A0A2T1HS38)
  N(6)-(1,2-dicarboxyethyl)-AMP = fumarate + AMP [RHEA:16853]
  (2S)-2-[5-amino-1-(5-phospho-beta-D-ribosyl)imidazole-4-carboxamido]succinate = 5-amino-1-(5-phospho-beta-D-ribosyl)imidazole-4-carboxamide + fumarate [RHEA:23920]

Sub-pathway: formate from 10-formyl-5,6,7,8-tetrahydrofolate
Step 1 of 1: formyltetrahydrofolate deformylase (EC 3.5.1.10). Genes: purU (SLNSH_18420, A0A2T1HPP5)
  (6R)-10-formyltetrahydrofolate + H2O = (6S)-5,6,7,8-tetrahydrofolate + formate + H(+) [RHEA:19833]

Pathway: IMP biosynthesis via de novo pathway (purine metabolism) in Alsobacter soli.
